L-histidine biosynthesis in Hymenobacter edaphi

Class: Amino-acid biosynthesis. Proteins placed by automatic annotation (unreviewed entries).

Sub-pathway: L-histidine from 5-phospho-alpha-D-ribose 1-diphosphate
Step 1 of 9: ATP phosphoribosyltransferase (EC 2.4.2.17). Genes: hisG (DLM85_04255, A0A328BS22)
  1-(5-phospho-beta-D-ribosyl)-ATP + diphosphate = 5-phospho-alpha-D-ribose 1-diphosphate + ATP [RHEA:18473]
Step 3 of 9: phosphoribosyl-AMP cyclohydrolase (EC 3.5.4.19); phosphoribosyl-ATP diphosphatase (EC 3.6.1.31). Genes: hisI (DLM85_04290, A0A328BY77)
  1-(5-phospho-beta-D-ribosyl)-5'-AMP + H2O = 1-(5-phospho-beta-D-ribosyl)-5-[(5-phospho-beta-D-ribosylamino)methylideneamino]imidazole-4-carboxamide [RHEA:20049]
  1-(5-phospho-beta-D-ribosyl)-ATP + H2O = 1-(5-phospho-beta-D-ribosyl)-5'-AMP + diphosphate + H(+) [RHEA:22828]
Step 4 of 9: 1-(5-phosphoribosyl)-5-[(5-phosphoribosylamino)methylideneamino]imidazole-4-carboxamide isomerase (EC 5.3.1.16). Genes: hisA (DLM85_04280, A0A328BVK1)
  1-(5-phospho-beta-D-ribosyl)-5-[(5-phospho-beta-D-ribosylamino)methylideneamino]imidazole-4-carboxamide = 5-[(5-phospho-1-deoxy-D-ribulos-1-ylimino)methylamino]-1-(5-phospho-beta-D-ribosyl)imidazole-4-carboxamide [RHEA:15469]
Step 5 of 9: imidazole glycerol-phosphate synthase (EC 4.3.2.10). Genes: hisF (DLM85_04285, A0A328BSJ4)
  5-[(5-phospho-1-deoxy-D-ribulos-1-ylimino)methylamino]-1-(5-phospho-beta-D-ribosyl)imidazole-4-carboxamide + L-glutamine = D-erythro-1-(imidazol-4-yl)glycerol 3-phosphate + 5-amino-1-(5-phospho-beta-D-ribosyl)imidazole-4-carboxamide + L-glutamate + H(+) [RHEA:24793]
Step 5 of 9: imidazole glycerol-phosphate synthase (EC 4.3.2.10); glutaminase (EC 3.5.1.2). Genes: hisH (DLM85_04275, A0A328BTS4)
  5-[(5-phospho-1-deoxy-D-ribulos-1-ylimino)methylamino]-1-(5-phospho-beta-D-ribosyl)imidazole-4-carboxamide + L-glutamine = D-erythro-1-(imidazol-4-yl)glycerol 3-phosphate + 5-amino-1-(5-phospho-beta-D-ribosyl)imidazole-4-carboxamide + L-glutamate + H(+) [RHEA:24793]
  L-glutamine + H2O = L-glutamate + NH4(+) [RHEA:15889]
Step 6 of 9: imidazoleglycerol-phosphate dehydratase (EC 4.2.1.19); histidinol-phosphatase (EC 3.1.3.15). Genes: hisB (DLM85_04270, A0A328BZX9)
  D-erythro-1-(imidazol-4-yl)glycerol 3-phosphate = 3-(imidazol-4-yl)-2-oxopropyl phosphate + H2O [RHEA:11040]
  L-histidinol phosphate + H2O = L-histidinol + phosphate [RHEA:14465]
Step 7 of 9: histidinol-phosphate transaminase (EC 2.6.1.9). Genes: hisC (DLM85_04265, A0A328BW46)
  L-histidinol phosphate + 2-oxoglutarate = 3-(imidazol-4-yl)-2-oxopropyl phosphate + L-glutamate [RHEA:23744]
Step 9 of 9: histidinol dehydrogenase (EC 1.1.1.23). Genes: hisD (DLM85_04260, A0A328BSP9)
  L-histidinol + 2 NAD(+) + H2O = L-histidine + 2 NADH + 3 H(+) [RHEA:20641]
